# Lipid metabolism > galactolipid and sulfolipid biosynthesis > phosphatidate phosphatase

Organism: Zea mays
Source: MapMan bin assignment (MapMan store resource 537)

Genes assigned to this bin (2):
- LOC100279857 (Phosphatidate phosphatase PAH1)
- LOC103652775 (phosphatidate phosphatase PAH2)

Identifier: 5.3.1
Parent bin: Lipid metabolism > galactolipid and sulfolipid biosynthesis
